L-tryptophan biosynthesis in Aristophania vespae

Class: Amino-acid biosynthesis. Proteins placed by automatic annotation (unreviewed entries).

Sub-pathway: L-tryptophan from chorismate
Step 1 of 5: anthranilate synthase (EC 4.1.3.27). Genes: trpE (GT348_03570, A0A6P1NAN4)
  chorismate + L-glutamine = anthranilate + pyruvate + L-glutamate + H(+) [RHEA:21732]
Step 2 of 5: anthranilate phosphoribosyltransferase (EC 2.4.2.18). Genes: trpD (GT348_03575, A0A6P1NGM1)
  N-(5-phospho-beta-D-ribosyl)anthranilate + diphosphate = 5-phospho-alpha-D-ribose 1-diphosphate + anthranilate [RHEA:11768]
Step 4 of 5: indole-3-glycerol-phosphate synthase (EC 4.1.1.48). Genes: trpC (GT348_03580, A0A6P1NF06)
  1-(2-carboxyphenylamino)-1-deoxy-D-ribulose 5-phosphate + H(+) = (1S,2R)-1-C-(indol-3-yl)glycerol 3-phosphate + CO2 + H2O [RHEA:23476]
Step 5 of 5: tryptophan synthase (EC 4.2.1.20). Genes: trpA (GT348_07010, A0A6P1NBG8), trpB (GT348_07005, A0A6P1NHL8)
  (1S,2R)-1-C-(indol-3-yl)glycerol 3-phosphate + L-serine = D-glyceraldehyde 3-phosphate + L-tryptophan + H2O [RHEA:10532]
